Nonribosomal peptide structures - Candidatus Electrothrix scaldis
KEGG pathway esd01054
Organism: Candidatus Electrothrix scaldis (Prokaryotes > Bacteria > Thermodesulfobacteriota > Electrothrix)
Derived from the reference map by orthology, which does not show that the pathway is active here.
Class: Metabolism > Metabolism of terpenoids and polyketides

Genes
- SD837_02055: aspartate/glutamate racemase family protein [K01779; EC 5.1.1.13]
